L-cysteine biosynthesis in Helicobacter canadensis MIT 98-5491

Class: Amino-acid biosynthesis. Proteins placed by automatic annotation (unreviewed entries).

Sub-pathway: L-cysteine from L-serine
Step 2 of 2: cysteine synthase (EC 2.5.1.47). Genes: cysK (HCAN_1004, C5ZX49)
  O-acetyl-L-serine + hydrogen sulfide = L-cysteine + acetate [RHEA:14829]
